Regulation of gene expression in beta cells

Organism: Mus musculus
Source: Reactome R-MMU-210745; GO: endocrine pancreas development (GO:0031018)

Inferred computationally, by protein orthology, from the curated human pathway; names of forms and residue numbers follow that pathway's proteins.

Parent pathway: Regulation of beta-cell development
Child pathways:
- AKT-mediated inactivation of FOXO1A

Evidence (PubMed): 15298336, 12591178

Members (sub-pathways included) (4): Akt1, Akt2, Akt3, Foxo1